Selenocysteinyl-tRNA(Sec) biosynthesis in Kangiella geojedonensis

Class: Aminoacyl-tRNA biosynthesis. Proteins placed by automatic annotation (unreviewed entries).

Sub-pathway: L-seryl-tRNA(Sec) from L-serine and tRNA(Sec)
Step 1 of 1: serine--tRNA ligase (EC 6.1.1.11). Genes: serS (TQ33_1191, A0A0F6RCL7)
  tRNA(Sec) + L-serine + ATP = L-seryl-tRNA(Sec) + AMP + diphosphate + H(+) [RHEA:42580]
  tRNA(Ser) + L-serine + ATP = L-seryl-tRNA(Ser) + AMP + diphosphate + H(+) [RHEA:12292]
